# Nicotinate and nicotinamide metabolism - Vreelandella sulfidaeris
KEGG pathway hsr00760
Organism: Vreelandella sulfidaeris (Prokaryotes > Bacteria > other Gammaproteobacteria > Vreelandella)
The steps and any description are KEGG's general ones. This genome's genes are matched to them by orthology.
Class: Metabolism > Metabolism of cofactors and vitamins

NAD biosynthesis, aspartate => quinolinate => NAD (module M00115, partly present):
Step 1: L-Aspartate => Iminoaspartate. Reaction R00481 or R07410 or R07407. No gene is listed for this step.
Step 2: Iminoaspartate => Quinolinate. Quinolinate + 2 H2O + Orthophosphate <=> Iminoaspartate + Glycerone phosphate (R04292, EC 2.5.1.72). Catalysed by quinolinate synthase: nadA (HSBAA_53040).
Step 3: Quinolinate => Nicotinate D-ribonucleotide. Nicotinate D-ribonucleotide + Diphosphate + CO2 <=> Quinolinate + 5-Phospho-alpha-D-ribose 1-diphosphate (R03348, EC 2.4.2.19). Catalysed by nicotinate-nucleotide pyrophosphorylase (carboxylating): HSBAA_48130, nadC (HSBAA_52850).
Step 4: Nicotinate D-ribonucleotide <=> Deamino-NAD+. Reaction R03005. No gene is listed for this step.
Step 5: Deamino-NAD+ => NAD+. ATP + Deamino-NAD+ + Ammonia <=> AMP + Diphosphate + NAD+ (R00189, EC 6.3.1.5). Catalysed by NAD+ synthase: HSBAA_47750.

Further reactions:
Succinate semialdehyde => Succinate. Succinate semialdehyde + NAD+ + H2O <=> Succinate + NADH + H+ (R00713, EC 1.2.1.16). Catalysed by succinate-semialdehyde dehydrogenase / glutarate-semialdehyde dehydrogenase: HSBAA_59700, HSBAA_28050, HSBAA_59690.
Succinate semialdehyde => Succinate. Succinate semialdehyde + NADP+ + H2O <=> Succinate + NADPH + H+ (R00714, EC 1.2.1.16, 1.2.1.79). Catalysed by succinate-semialdehyde dehydrogenase / glutarate-semialdehyde dehydrogenase: HSBAA_59700, HSBAA_28050, HSBAA_59690.
Nicotinate D-ribonucleotide <=> Nicotinate. Nicotinate D-ribonucleotide + Diphosphate + ADP + Orthophosphate <=> Nicotinate + 5-Phospho-alpha-D-ribose 1-diphosphate + ATP + H2O + H+ (R01724, EC 6.3.4.21). Catalysed by nicotinate phosphoribosyltransferase: HSBAA_44660.
Nicotinate D-ribonucleotide => Nicotinate D-ribonucleoside. Nicotinate D-ribonucleotide + H2O <=> Nicotinate D-ribonucleoside + Orthophosphate (R03346, EC 3.1.3.5). Catalysed by 5'/3'-nucleotidase: surE (HSBAA_49700).
Nicotinate D-ribonucleoside <=> Nicotinate. Nicotinate D-ribonucleoside + Orthophosphate <=> Nicotinate + alpha-D-Ribose 1-phosphate + H+ (R02295, EC 2.4.2.1). Catalysed by purine-nucleoside phosphorylase: deoD (HSBAA_14470).
Deamino-NAD+ => Nicotinate D-ribonucleotide. Deamino-NAD+ + H2O <=> AMP + Nicotinate D-ribonucleotide (R03004, EC 3.6.1.9). Catalysed by nucleoside triphosphate diphosphatase: HSBAA_26200.
NAD+ => Nicotinamide D-ribonucleotide. NAD+ + H2O <=> AMP + Nicotinamide D-ribonucleotide (R00103, EC 3.6.1.9). Catalysed by nucleoside triphosphate diphosphatase: HSBAA_26200.
NAD+ => NADP+. ATP + NAD+ <=> ADP + NADP+ (R00104, EC 2.7.1.23). Catalysed by NAD+ kinase: HSBAA_40130.
NAD+ => Nicotinamide. NAD+ + Histone N6-acetyl-L-lysine + H2O <=> Nicotinamide + Histone-L-lysine + O-Acetyl-ADP-ribose + H+ (R10633, EC 2.3.1.286). Catalysed by NAD-dependent protein deacetylase/lipoamidase: HSBAA_08590.
NAD+ => Nicotinamide. NAD+ + Protein N6-acetyl-L-lysine + H2O <=> Nicotinamide + Protein lysine + O-Acetyl-ADP-ribose + H+ (R10634, EC 2.3.1.286). Catalysed by NAD-dependent protein deacetylase/lipoamidase: HSBAA_08590.
NAD+ <=> NADP+. NADPH + NAD+ + H+ <=> NADP+ + NADH + H+ (R13176, EC 7.1.1.1). Catalysed by proton-translocating NAD(P)+ transhydrogenase subunit alpha: HSBAA_61050.
Nicotinamide D-ribonucleotide => Nicotinate D-ribonucleotide. Nicotinamide D-ribonucleotide + H2O <=> Nicotinate D-ribonucleotide + Ammonia (R02322, EC 3.5.1.42). Catalysed by nicotinamide-nucleotide amidase: HSBAA_10620, HSBAA_47770.
Nicotinamide D-ribonucleotide => Nicotinamide-beta-riboside. Nicotinamide D-ribonucleotide + H2O <=> Nicotinamide-beta-riboside + Orthophosphate (R02323, EC 3.1.3.5). Catalysed by 5'/3'-nucleotidase: surE.
Nicotinamide-beta-riboside <=> Nicotinamide. Nicotinamide-beta-riboside + Orthophosphate <=> Nicotinamide + alpha-D-Ribose 1-phosphate (R02294, EC 2.4.2.1). Catalysed by purine-nucleoside phosphorylase: deoD.
